Organism: Manihot esculenta
Source: MapMan bin assignment (MapMan store resource 540)

Genes assigned to this bin (1):
- LOC110624904 (UTP--glucose-1-phosphate uridylyltransferase 3, chloroplastic)

MapMan bin: Lipid metabolism > galactolipid and sulfolipid biosynthesis > plastidial UDP-glucose pyrophosphorylase (UGP)
Identifier: 5.3.5
Parent bin: Lipid metabolism > galactolipid and sulfolipid biosynthesis
